Pathway: Lysine biosynthesis - Caulobacter flavus
KEGG pathway cfh00300
Organism: Caulobacter flavus (Prokaryotes > Bacteria > Alphaproteobacteria > Caulobacter)
The steps and any description are KEGG's general ones. This genome's genes are matched to them by orthology.
Class: Metabolism > Amino acid metabolism

## Lysine biosynthesis, succinyl-DAP pathway, aspartate => lysine (module M00016, complete in this genome)
1) L-Aspartate => 4-Phospho-L-aspartate. ATP + L-Aspartate <=> ADP + 4-Phospho-L-aspartate (R00480, EC 2.7.2.4). Catalysed by aspartate kinase: C1707_10400.
2) 4-Phospho-L-aspartate => L-Aspartate 4-semialdehyde. L-Aspartate 4-semialdehyde + Orthophosphate + NADP+ <=> 4-Phospho-L-aspartate + NADPH + H+ (R02291, EC 1.2.1.11). Catalysed by aspartate-semialdehyde dehydrogenase: C1707_04920, C1707_07730.
3) L-Aspartate 4-semialdehyde => (2S,4S)-4-Hydroxy-2,3,4,5-tetrahydrodipicolinate. L-Aspartate 4-semialdehyde + Pyruvate <=> (2S,4S)-4-Hydroxy-2,3,4,5-tetrahydrodipicolinate + H2O (R10147, EC 4.3.3.7). Catalysed by 4-hydroxy-tetrahydrodipicolinate synthase: C1707_19005, C1707_24065.
4) (2S,4S)-4-Hydroxy-2,3,4,5-tetrahydrodipicolinate => 2,3,4,5-Tetrahydrodipicolinate. 2,3,4,5-Tetrahydrodipicolinate + NAD+ + H2O <=> (2S,4S)-4-Hydroxy-2,3,4,5-tetrahydrodipicolinate + NADH + H+ (R04198, EC 1.17.1.8). Catalysed by 4-hydroxy-tetrahydrodipicolinate reductase: C1707_07440. Alternatively: 2,3,4,5-Tetrahydrodipicolinate + NADP+ + H2O <=> (2S,4S)-4-Hydroxy-2,3,4,5-tetrahydrodipicolinate + NADPH + H+ (R04199, EC 1.17.1.8). Catalysed by 4-hydroxy-tetrahydrodipicolinate reductase: C1707_07440.
5) 2,3,4,5-Tetrahydrodipicolinate => N-Succinyl-2-L-amino-6-oxoheptanedioate. Succinyl-CoA + 2,3,4,5-Tetrahydrodipicolinate + H2O <=> CoA + N-Succinyl-2-L-amino-6-oxoheptanedioate (R04365, EC 2.3.1.117). Catalysed by 2,3,4,5-tetrahydropyridine-2,6-dicarboxylate N-succinyltransferase: dapD (C1707_04375).
6) N-Succinyl-2-L-amino-6-oxoheptanedioate <=> N-Succinyl-LL-2,6-diaminoheptanedioate. N-Succinyl-LL-2,6-diaminoheptanedioate + 2-Oxoglutarate <=> N-Succinyl-2-L-amino-6-oxoheptanedioate + L-Glutamate (R04475, EC 2.6.1.17). Catalysed by acetylornithine/N-succinyldiaminopimelate aminotransferase: C1707_22670; N-succinyldiaminopimelate aminotransferase: C1707_03430.
7) N-Succinyl-LL-2,6-diaminoheptanedioate => LL-2,6-Diaminoheptanedioate. N-Succinyl-LL-2,6-diaminoheptanedioate + H2O <=> Succinate + LL-2,6-Diaminoheptanedioate (R02734, EC 3.5.1.18). Catalysed by succinyl-diaminopimelate desuccinylase: C1707_04405.
8) LL-2,6-Diaminoheptanedioate <=> meso-2,6-Diaminoheptanedioate (R02735, EC 5.1.1.7). Catalysed by diaminopimelate epimerase: C1707_05685.
9) meso-2,6-Diaminoheptanedioate => L-Lysine. meso-2,6-Diaminoheptanedioate <=> L-Lysine + CO2 (R00451, EC 4.1.1.20). Catalysed by diaminopimelate decarboxylase: lysA (C1707_25540).

## Further reactions
* meso-2,6-Diaminoheptanedioate => UDP-N-acetylmuramoyl-L-alanyl-gamma-D-glutamyl-meso-2,6-diaminopimelate. ATP + UDP-N-acetylmuramoyl-L-alanyl-D-glutamate + meso-2,6-Diaminoheptanedioate <=> ADP + Orthophosphate + UDP-N-acetylmuramoyl-L-alanyl-gamma-D-glutamyl-meso-2,6-diaminopimelate (R02788, EC 6.3.2.13). Catalysed by UDP-N-acetylmuramoyl-L-alanyl-D-glutamate--2,6-diaminopimelate ligase: C1707_00340.
* UDP-N-acetylmuramoyl-L-alanyl-gamma-D-glutamyl-meso-2,6-diaminopimelate => UDP-N-acetylmuramoyl-L-alanyl-D-glutamyl-6-carboxy-L-lysyl-D-alanyl-D-alanine. ATP + UDP-N-acetylmuramoyl-L-alanyl-gamma-D-glutamyl-meso-2,6-diaminopimelate + D-Alanyl-D-alanine <=> ADP + Orthophosphate + UDP-N-acetylmuramoyl-L-alanyl-D-glutamyl-6-carboxy-L-lysyl-D-alanyl-D-alanine (R04617, EC 6.3.2.10). Catalysed by UDP-N-acetylmuramoyl-tripeptide--D-alanyl-D-alanine ligase: C1707_00335.
* L-Homoserine <=> L-Aspartate 4-semialdehyde. L-Homoserine + NAD+ <=> L-Aspartate 4-semialdehyde + NADH + H+ (R01773, EC 1.1.1.3). Catalysed by homoserine dehydrogenase: C1707_22230.
* L-Homoserine <=> L-Aspartate 4-semialdehyde. L-Homoserine + NADP+ <=> L-Aspartate 4-semialdehyde + NADPH + H+ (R01775, EC 1.1.1.3). Catalysed by homoserine dehydrogenase: C1707_22230.

## Compounds on the reference map, across all species
Acetyl-CoA; 2-Oxoglutarate; L-Lysine; L-Aspartate; L-Homoserine; 2-Oxoadipate; L-Aspartate 4-semialdehyde; N6-(L-1,3-Dicarboxypropyl)-L-lysine; LL-2,6-Diaminoheptanedioate; meso-2,6-Diaminoheptanedioate; L-2-Aminoadipate; (R)-2-Hydroxybutane-1,2,4-tricarboxylate; 4-Phospho-L-aspartate; L-2-Amino-6-oxoheptanedioate; 2,3,4,5-Tetrahydrodipicolinate; (Z)-But-1-ene-1,2,4-tricarboxylate; L-2-Aminoadipate 6-semialdehyde; N6-Acetyl-LL-2,6-diaminoheptanedioate; N-Succinyl-LL-2,6-diaminoheptanedioate; N-Succinyl-2-L-amino-6-oxoheptanedioate; UDP-N-acetylmuramoyl-L-alanyl-gamma-D-glutamyl-meso-2,6-diaminopimelate; UDP-N-acetylmuramoyl-L-alanyl-D-glutamyl-6-carboxy-L-lysyl-D-alanyl-D-alanine; alpha-Aminoadipoyl-S-acyl enzyme; N-Acetyl-L-2-amino-6-oxopimelate; L-2-Aminoadipate adenylate; Homoisocitrate; L-Pyrrolysine; LysW-gamma-L-alpha-aminoadipate; LysW-gamma-L-alpha-aminoadipyl 6-phosphate; LysW-gamma-L-alpha-aminoadipate 6-semialdehyde; LysW-gamma-L-lysine; (2S,4S)-4-Hydroxy-2,3,4,5-tetrahydrodipicolinate; (2R,3R)-3-Methylornithine; (2R,3R)-3-Methylornithinyl-N6-lysine; (2R,3R)-3-Methylglutamyl-5-semialdehyde-N6-lysine

## Modules complete in this genome
* Lysine biosynthesis, succinyl-DAP pathway, aspartate => lysine (M00016)

## Related pathways
* Glycolysis / Gluconeogenesis; Citrate cycle (TCA cycle); Alanine, aspartate and glutamate metabolism; Glycine, serine and threonine metabolism; Lysine degradation; Peptidoglycan biosynthesis; Pyruvate metabolism
